Fatty acid activation in Labilibacter marinus Y11
Subsystem of EMBL GEMs Labilibacter marinus Y11, a genome-scale metabolic model of Labilibacter marinus Y11. It holds 3 reactions and 2 genes.
The model file names no subsystems; reactions are grouped by the subsystem or pathway that their identifiers have in BiGG, VMH, KEGG or MetaCyc, so a group may be only a fragment of its pathway.

1. Fatty acid  CoA ligase  hexadecanoate (FACOAL160), EC 6.2.1.3
   ATP + Coenzyme A + Hexadecanoate (n-C16:0) → AMP + Palmitoyl-CoA (n-C16:0CoA) + Diphosphate  (cytosol)
   Genes: WP_066633241.1 or WP_075591638.1

2. Fatty acid  CoA ligase  hexadecenoate (FACOAL161)
   ATP + Coenzyme A + Hexadecenoate (n-C16:1) → AMP + Hexadecenoyl-CoA (n-C16:1CoA) + Diphosphate  (cytosol)
   Genes: WP_066633241.1

3. Fatty acid  CoA ligase  octadecenoate (FACOAL181)
   ATP + Coenzyme A + Octadecenoate (n-C18:1) → AMP + Octadecenoyl-CoA (n-C18:1CoA) + Diphosphate  (cytosol)
   Genes: WP_066633241.1

Genes: WP_066633241.1, WP_075591638.1